Streptomyces albidoflavus LGO-A16

Carbohydrate-active enzymes of this genome, by CAZy family (locus or protein name [GenBank protein]).
Taxonomy ID: 1886
Lineage: cellular organisms; Bacteria; Bacillati; Actinomycetota; Actinomycetes; Kitasatosporales; Streptomycetaceae; Streptomyces; group; Streptomyces albidoflavus
Glycoside Hydrolases (GH) in 85 proteins; GlycosylTransferases (GT) in 45 proteins; Polysaccharide Lyases (PL) in 1 proteins; Carbohydrate Esterases (CE) in 8 proteins; Auxiliary Activitys (AA) in 4 proteins; Carbohydrate-Binding Modules (CBM) in 31 proteins

GH1
  STALF2_10285 [QXQ25068.1]
  STALF2_08910 [QXQ24814.1]
  STALF2_01560 [QXQ23487.1]
  STALF2_19885 [QXQ26796.1]
GH2
  STALF2_27095 [QXQ28086.1]
GH2+CBM42
  STALF2_21305 [QXQ27041.1]
GH3
  STALF2_30160 [QXQ28642.1]
  STALF2_08615 [QXQ24758.1]
  STALF2_21865 [QXQ27143.1]
  STALF2_30450 [QXQ28695.1]
  STALF2_07230 [QXQ24516.1]
  STALF2_28915 [QXQ28419.1]
GH4
  STALF2_08330 [QXQ24709.1]
  STALF2_07770 [QXQ24614.1]
GH5
  STALF2_30445 [QXQ28694.1]
GH6
  STALF2_20985 [QXQ26984.1]
  STALF2_22680 [QXQ27290.1]
GH6+CBM3
  STALF2_18695 [QXQ26586.1]
GH13
  STALF2_22810 (TreS) [QXQ27311.1]
  STALF2_22815 [QXQ27312.1]
  STALF2_06405 [QXQ24363.1]
  STALF2_24690 [QXQ27641.1]
  STALF2_26225 (TreY) [QXQ27922.1]
  STALF2_26210 (TreZ) [QXQ27919.1]
GH13+CBM20
  STALF2_06395 [QXQ24361.1]
GH15
  STALF2_04400 [QXQ23997.1]
  STALF2_25150 [QXQ27726.1]
GH16
  STALF2_28560 [QXQ28352.1]
GH18
  STALF2_23965 [QXQ27516.1]
  STALF2_02525 [QXQ23656.1]
  STALF2_09320 [QXQ24886.1]
GH19
  STALF2_29905 [QXQ28598.1]
  STALF2_25720 [QXQ29049.1]
GH20
  STALF2_20590 [QXQ26915.1]
  STALF2_10070 [QXQ25029.1]
GH23
  STALF2_13460 [QXQ25650.1]
  STALF2_14620 [QXQ25863.1]
GH25
  STALF2_22895 [QXQ27325.1]
  STALF2_28670 [QXQ28372.1]
  STALF2_22170 [QXQ27199.1]
GH31
  STALF2_02370 (fragment) [QXQ23630.1]
GH32
  STALF2_26795 [QXQ28030.1]
  STALF2_26770 [QXQ28025.1]
GH39
  STALF2_04145 [QXQ23951.1]
GH43
  STALF2_22290 [QXQ27222.1]
GH46
  STALF2_26735 [QXQ28019.1]
  STALF2_05365 [QXQ24172.1]
GH63
  STALF2_07530 [QXQ24568.1]
GH64
  STALF2_28120 [QXQ28276.1]
GH65
  STALF2_30180 [QXQ28646.1]
GH65+CBM32
  STALF2_21155 [QXQ27013.1]
GH77
  STALF2_08295 (MalQ) [QXQ24703.1]
GH81
  STALF2_25965 [QXQ27874.1]
GH84
  STALF2_19300 [QXQ26691.1]
GH84+CBM32
  STALF2_08305 [QXQ24705.1]
GH87
  STALF2_25470 [QXQ27786.1]
GH114
  STALF2_25725 [QXQ27830.1]
GH158+CBM32
  STALF2_30150 [QXQ28640.1]
GH171
  STALF2_03985 [QXQ23925.1]
GH176
  STALF2_07535 [QXQ24569.1]
GH178
  STALF2_06830 [QXQ24439.1]
GH183
  STALF2_10055 [QXQ25026.1]
GH184
  STALF2_21370 [QXQ27054.1]
  STALF2_30385 [QXQ28683.1]
GH193
  STALF2_00885 [QXQ23361.1]
GHnc
  STALF2_04560 [QXQ24025.1]
  STALF2_30140 [QXQ28638.1]
  STALF2_05240 [QXQ24149.1]
  STALF2_06870 [QXQ24447.1]
  STALF2_25305 [QXQ27754.1]
  STALF2_09170 [QXQ24861.1]
  STALF2_21585 [QXQ27092.1]
GHnc+CBM50
  STALF2_04300 [QXQ23979.1]
  STALF2_19720 [QXQ26765.1]
  STALF2_19715 [QXQ26764.1]
  STALF2_01415 [QXQ23459.1]
GT1
  STALF2_00350 [QXQ23261.1]
  STALF2_07790 [QXQ24618.1]
GT2
  STALF2_16825 [QXQ26241.1]
  STALF2_17520 [QXQ26369.1]
  STALF2_22670 [QXQ28999.1]
  STALF2_10040 [QXQ25023.1]
  STALF2_20155 [QXQ26841.1]
  STALF2_20995 [QXQ26986.1]
  STALF2_04100 [QXQ28751.1]
  STALF2_02500 [QXQ23651.1]
  STALF2_20390 [QXQ26880.1]
  STALF2_20405 [QXQ28966.1]
  STALF2_13785 [QXQ25711.1]
  STALF2_09965 [QXQ25009.1]
GT4
  STALF2_28125 (fragment) [QXQ28277.1]
  STALF2_02970 [QXQ23743.1]
  STALF2_04295 [QXQ23978.1]
  STALF2_05910 [QXQ24268.1]
  STALF2_20400 [QXQ26882.1]
  STALF2_04420 [QXQ28756.1]
  STALF2_06840 [QXQ24441.1]
  STALF2_25040 [QXQ27707.1]
  STALF2_12790 (MshA) [QXQ25525.1]
GT20
  STALF2_17745 [QXQ26412.1]
GT28
  STALF2_05670 (MurG) [QXQ24229.1]
  STALF2_29720 [QXQ28565.1]
GT35
  STALF2_22825 (GlgP) [QXQ27314.1]
GT39
  STALF2_19285 [QXQ26688.1]
GT51
  STALF2_09120 [QXQ24851.1]
  STALF2_16200 [QXQ26129.1]
  STALF2_15005 [QXQ28887.1]
  STALF2_20890 [QXQ26966.1]
GT81
  STALF2_17750 [QXQ26413.1]
GT87
  STALF2_17975 (fragment) [QXQ28923.1]
  STALF2_07935 [QXQ24644.1]
  STALF2_06875 [QXQ28793.1]
GT119
  STALF2_05675 (FtsW) [QXQ24230.1]
  STALF2_08065 (RodA) [QXQ24666.1]
  STALF2_14435 [QXQ25829.1]
  STALF2_22240 [QXQ27212.1]
GTnc
  STALF2_14165 [QXQ25780.1]
  STALF2_28340 [QXQ29077.1]
  STALF2_04105 [QXQ23944.1]
  STALF2_20395 [QXQ26881.1]
PL31
  STALF2_05220 [QXQ24145.1]
CE1
  STALF2_08310 [QXQ28809.1]
CE4
  STALF2_01335 [QXQ23446.1]
  STALF2_29705 [QXQ28562.1]
  STALF2_22165 [QXQ27198.1]
CE4+GT2
  STALF2_20500 [QXQ26898.1]
CE9
  STALF2_17700 (NagA) [QXQ26403.1]
CE14
  STALF2_21285 (MshB) [QXQ27037.1]
  STALF2_09540 (McA) [QXQ24929.1]
AA10
  STALF2_29900 [QXQ28597.1]
  STALF2_17690 [QXQ26401.1]
  STALF2_04170 [QXQ23956.1]
  STALF2_21015 [QXQ26988.1]
CBM2+GH18
  STALF2_22430 [QXQ27246.1]
  STALF2_22425 [QXQ27245.1]
CBM5+GH19
  STALF2_29780 [QXQ28576.1]
CBM6
  STALF2_27750 [QXQ28208.1]
  STALF2_25445 [QXQ27782.1]
CBM12
  STALF2_09435 [QXQ24908.1]
  STALF2_09440 [QXQ24909.1]
CBM32+CBM32+CBM32+GH87
  STALF2_08460 [QXQ24731.1]
CBM32+GH55
  STALF2_25485 [QXQ27789.1]
CBM35
  STALF2_17675 [QXQ26398.1]
  STALF2_01020 [QXQ23388.1]
CBM48+GH13
  STALF2_22865 (GlgX) [QXQ29003.1]
  STALF2_06390 (PulA) [QXQ24360.1]
  STALF2_26230 (GlgX) [QXQ27923.1]
  STALF2_22800 (GlgB) [QXQ27309.1]
CBM50
  STALF2_27550 [QXQ28172.1]
  STALF2_26965 [QXQ28062.1]
CBMnc
  STALF2_07755 [QXQ24611.1]
  STALF2_09090 [QXQ24845.1]
  STALF2_27010 [QXQ29060.1]
  STALF2_27100 [QXQ28087.1]